MapMan bin: Protein biosynthesis > ribosome biogenesis > rRNA biosynthesis > ITS2 rRNA removal > polynucleotide kinase (GRC3)
Species: Elaeis guineensis
Database: MapMan bin assignment (PLAZA 5.0)
Identifier: 17.1.1.9.2
Parent bin: Protein biosynthesis > ribosome biogenesis > rRNA biosynthesis > ITS2 rRNA removal

Genes assigned to this bin (2):
- p5.00_sc00001_p0020
- p5.00_sc00028_p0035
